Organism: Blautia pseudococcoides. Proteins placed by automatic annotation (unreviewed entries).

Sub-pathway: D-glyceraldehyde 3-phosphate and beta-D-fructose 6-phosphate from D-ribose 5-phosphate and D-xylulose 5-phosphate (non-oxidative stage)
Step 2 of 3: transaldolase (EC 2.2.1.2). Genes: tal (A4V09_16860, A0A1C7IC97)
  D-sedoheptulose 7-phosphate + D-glyceraldehyde 3-phosphate = D-erythrose 4-phosphate + beta-D-fructose 6-phosphate [RHEA:17053]

Sub-pathway: D-ribulose 5-phosphate from D-glucose 6-phosphate (oxidative stage)
Step 1 of 3: glucose-6-phosphate dehydrogenase (NADP(+)) (EC 1.1.1.49); glucose-6-phosphate dehydrogenase [NAD(P)(+)] (EC 1.1.1.363). Genes: zwf (A4V09_00140, A0A1C7I656)
  D-glucose 6-phosphate + NADP(+) = 6-phospho-D-glucono-1,5-lactone + NADPH + H(+) [RHEA:15841]
Step 3 of 3: phosphogluconate dehydrogenase (NADP(+)-dependent, decarboxylating) (EC 1.1.1.44). Genes: A4V09_00135 (A0A1C7I7W1)
  6-phospho-D-gluconate + NADP(+) = D-ribulose 5-phosphate + CO2 + NADPH [RHEA:10116]

Pathway: pentose phosphate pathway (carbohydrate degradation) in Blautia pseudococcoides.
